L-valine biosynthesis in Wallemia mellicola CBS 633.66

Class: Amino-acid biosynthesis. Proteins placed by automatic annotation (unreviewed entries).

Sub-pathway: L-valine from pyruvate
Step 1 of 4: acetolactate synthase (EC 2.2.1.6). Genes: WALSEDRAFT_50492 (I4YG86)
  2 pyruvate + H(+) = (2S)-2-acetolactate + CO2 [RHEA:25249]
Step 3 of 4: dihydroxy-acid dehydratase (EC 4.2.1.9). Genes: WALSEDRAFT_61519 (I4Y5V0), WALSEDRAFT_43890 (I4YG96)
  (2R,3R)-2,3-dihydroxy-3-methylpentanoate = (S)-3-methyl-2-oxopentanoate + H2O [RHEA:27694]
  (2R)-2,3-dihydroxy-3-methylbutanoate = 3-methyl-2-oxobutanoate + H2O [RHEA:24809]

Not placed at a step:
Other members. Genes: WALSEDRAFT_31032 (I4YHQ7), WALSEDRAFT_31078 (I4YHY6)
